Pyridoxine 5'-phosphate biosynthesis in Endozoicomonas numazuensis

Class: Cofactor biosynthesis. Proteins placed by automatic annotation (unreviewed entries).

Sub-pathway: pyridoxine 5'-phosphate from D-erythrose 4-phosphate
Step 2 of 5: 4-phosphoerythronate dehydrogenase (EC 1.1.1.290). Genes: pdxB (GZ78_15395, A0A081NFJ2)
  4-phospho-D-erythronate + NAD(+) = (R)-3-hydroxy-2-oxo-4-phosphooxybutanoate + NADH + H(+) [RHEA:18829]
Step 3 of 5: phosphoserine transaminase (EC 2.6.1.52). Genes: serC (GZ78_08755, A0A081NH38)
  4-(phosphooxy)-L-threonine + 2-oxoglutarate = (R)-3-hydroxy-2-oxo-4-phosphooxybutanoate + L-glutamate [RHEA:16573]
  O-phospho-L-serine + 2-oxoglutarate = 3-phosphooxypyruvate + L-glutamate [RHEA:14329]
Step 4 of 5: 4-hydroxythreonine-4-phosphate dehydrogenase (EC 1.1.1.262). Genes: pdxA (GZ78_17140, A0A081NGB5)
  4-(phosphooxy)-L-threonine + NAD(+) = 3-amino-2-oxopropyl phosphate + CO2 + NADH [RHEA:32275]
Step 5 of 5: pyridoxine 5'-phosphate synthase (EC 2.6.99.2). Genes: pdxJ (GZ78_10120, A0A081NHN9)
  3-amino-2-oxopropyl phosphate + 1-deoxy-D-xylulose 5-phosphate = pyridoxine 5'-phosphate + phosphate + 2 H2O + H(+) [RHEA:15265]
